Organism: Glycine max
Source: MapMan bin assignment (MapMan store resource 533)

Genes assigned to this bin (2):
- LOC100807967 (ubiquinol oxidase 4, chloroplastic/chromoplastic)
- PTOX (plastid terminal oxidase)

MapMan bin: Photosynthesis > photophosphorylation > chlororespiration > non-heme diiron quinol oxidase (PTOX)
Identifier: 1.1.8.2
Parent bin: Photosynthesis > photophosphorylation > chlororespiration
